# Ether lipid metabolism - Auxenochlorella protothecoides
KEGG pathway apro00565
Organism: Auxenochlorella protothecoides (Eukaryotes > Plants > Green algae > Trebouxiophyceae)
Derived from the reference map by orthology, which does not show that the pathway is active here.
Class: Metabolism > Lipid metabolism

Reactions:
* O-1-Alk-1-enyl-2-acyl-sn-glycero-3-phosphoethanolamine => 1-(1-Alkenyl)-sn-glycero-3-phosphoethanolamine. O-1-Alk-1-enyl-2-acyl-sn-glycero-3-phosphoethanolamine + H2O <=> 1-(1-Alkenyl)-sn-glycero-3-phosphoethanolamine + Carboxylate (R07379, EC 3.1.1.4). Catalysed by TAG lipase / steryl ester hydrolase / phospholipase A2 / LPA acyltransferase: F751_5171.
* 2-Acetyl-1-alkyl-sn-glycero-3-phosphocholine => 1-Organyl-2-lyso-sn-glycero-3-phosphocholine. 2-Acetyl-1-alkyl-sn-glycero-3-phosphocholine + H2O <=> 1-Organyl-2-lyso-sn-glycero-3-phosphocholine + Acetate (R04452, EC 3.1.1.47). Catalysed by platelet-activating factor acetylhydrolase: F751_2863.
* 1-Organyl-2-lyso-sn-glycero-3-phosphocholine => 2-Acetyl-1-alkyl-sn-glycero-3-phosphocholine. Acetyl-CoA + 1-Organyl-2-lyso-sn-glycero-3-phosphocholine <=> CoA + 2-Acetyl-1-alkyl-sn-glycero-3-phosphocholine (R03437, EC 2.3.1.67). Catalysed by lysophosphatidylcholine acyltransferase / lyso-PAF acetyltransferase: F751_2508; lysophospholipid acyltransferase: F751_3591.
* 1-Organyl-2-lyso-sn-glycero-3-phosphocholine => 1-Radyl-2-acyl-sn-glycero-3-phosphocholine. Acyl-CoA + 1-Organyl-2-lyso-sn-glycero-3-phosphocholine <=> CoA + 1-Radyl-2-acyl-sn-glycero-3-phosphocholine (R03438, EC 2.3.1.23). Catalysed by lysophosphatidylcholine acyltransferase / lyso-PAF acetyltransferase: F751_2508.
* 1-Radyl-2-acyl-sn-glycero-3-phosphocholine => 1-Organyl-2-lyso-sn-glycero-3-phosphocholine. 1-Radyl-2-acyl-sn-glycero-3-phosphocholine + H2O <=> 1-Organyl-2-lyso-sn-glycero-3-phosphocholine + Carboxylate (R07387, EC 3.1.1.4). Catalysed by TAG lipase / steryl ester hydrolase / phospholipase A2 / LPA acyltransferase: F751_5171.
* 1-Alkyl-2-acylglycerol => Galactosyl-1-alkyl-2-acylglycerol. 1-Alkyl-2-acylglycerol + UDP-alpha-D-galactose <=> Galactosyl-1-alkyl-2-acylglycerol + UDP (R10804, EC 2.4.1.47). Catalysed by ceramide galactosyltransferase: F751_1121.

Compounds on the reference map, across all species:
sn-Glycero-3-phosphocholine; Plasmenylcholine; sn-Glycero-3-phosphoethanolamine; 2-Acetyl-1-alkyl-sn-glycero-3-phosphate; 1-Alkyl-sn-glycerol; 1-Alkyl-2-acylglycerol; Acylglycerone phosphate; 1-Alkenyl-2-acylglycerol; O-Alkylglycerone phosphate; 1-Alkyl-2-acetyl-sn-glycerol; 1-Alkyl-sn-glycero-3-phosphate; 1-Organyl-2-lyso-sn-glycero-3-phosphocholine; 1-O-Alkyl-2-acetyl-3-acyl-sn-glycerol; 1-Alkyl-2-acylglycerophosphoethanolamine; 1-(1-Alkenyl)-sn-glycero-3-phosphocholine; 2-Acetyl-1-alkyl-sn-glycero-3-phosphocholine; 1-(1-Alkenyl)-sn-glycero-3-phosphoethanolamine; O-1-Alk-1-enyl-2-acyl-sn-glycero-3-phosphoethanolamine; 1-Radyl-2-acyl-sn-glycero-3-phosphocholine; 2-Acyl-1-alkyl-sn-glycero-3-phosphate; 1-(1-Alkenyl)-sn-glycerol; 1-(1-Alkenyl)-sn-glycero-3-phosphate; 2-Acyl-1-(1-alkenyl)-sn-glycero-3-phosphate; Seminolipid; Galactosyl-1-alkyl-2-acylglycerol

Related pathways:
* Glycerophospholipid metabolism
